Cholesterol metabolism in Podarcis muralis

Class: Steroid metabolism. Proteins placed by automatic annotation (unreviewed entries).

Member: galactosylceramidase (EC 3.2.1.46); glucosylceramidase (EC 3.2.1.45). Genes: LOC114586991 (A0A670JLR3)
  cholesteryl 3-beta-D-glucoside + H2O = cholesterol + D-glucose [RHEA:11956]
  a beta-D-galactosyl-(1<->1')-N-acylsphing-4-enine + H2O = D-galactose + an N-acylsphing-4-enine [RHEA:14297]
  a beta-D-glucosyl-(1<->1')-N-acylsphing-4-enine + cholesterol = cholesteryl 3-beta-D-glucoside + an N-acylsphing-4-enine [RHEA:58264]
  a beta-D-galactosyl-(1<->1')-N-acylsphing-4-enine + cholesterol = cholesteryl 3-beta-D-galactoside + an N-acylsphing-4-enine [RHEA:70235]
  a beta-D-glucosyl-(1<->1')-N-acylsphing-4-enine + H2O = an N-acylsphing-4-enine + D-glucose [RHEA:13269]
  beta-D-glucosyl-N-(9Z-octadecenoyl)-sphing-4E-enine + cholesterol = N-(9Z-octadecenoyl)-sphing-4-enine + cholesteryl 3-beta-D-glucoside [RHEA:58324]
  1-(beta-D-galactosyl)-N-dodecanoylsphing-4-enine + cholesterol = cholesteryl 3-beta-D-galactoside + N-dodecanoylsphing-4-enine [RHEA:70255]
  beta-D-glucosyl-(1<->1)-N-octadecanoylsphing-4-enine + cholesterol = cholesteryl 3-beta-D-glucoside + N-octadecanoylsphing-4-enine [RHEA:70311]
  beta-D-xylosyl-(1<->1')-N-(9Z-octadecenoyl)-sphing-4-enine + cholesterol = cholesteryl 3-beta-D-xyloside + N-(9Z-octadecenoyl)-sphing-4-enine [RHEA:70251]
  a beta-D-xylosyl-(1<->1')-N-acylsphing-4-enine + cholesterol = cholesteryl 3-beta-D-xyloside + an N-acylsphing-4-enine [RHEA:70239]
  beta-D-glucosyl-N-dodecanoylsphing-4-enine + cholesterol = N-dodecanoylsphing-4-enine + cholesteryl 3-beta-D-glucoside [RHEA:70307]
  beta-D-glucosyl-N-octanoylsphing-4E-enine + cholesterol = N-octanoylsphing-4-enine + cholesteryl 3-beta-D-glucoside [RHEA:70303]
  beta-D-glucosyl-(1<->1')-N-(15Z-tetracosenoyl)-sphing-4-enine + cholesterol = N-(15Z-tetracosenoyl)-sphing-4-enine + cholesteryl 3-beta-D-glucoside [RHEA:70315]
Member: galactosylceramidase (EC 3.2.1.46); glucosylceramidase (EC 3.2.1.45). Genes: LOC114587099 (A0A670JLS3)
  a beta-D-galactosyl-(1<->1')-N-acylsphing-4-enine + H2O = D-galactose + an N-acylsphing-4-enine [RHEA:14297]
  a beta-D-galactosyl-(1<->1')-N-acylsphing-4-enine + cholesterol = cholesteryl 3-beta-D-galactoside + an N-acylsphing-4-enine [RHEA:70235]
  a beta-D-glucosyl-(1<->1')-N-acylsphing-4-enine + cholesterol = cholesteryl 3-beta-D-glucoside + an N-acylsphing-4-enine [RHEA:58264]
  a beta-D-glucosyl-(1<->1')-N-acylsphing-4-enine + H2O = an N-acylsphing-4-enine + D-glucose [RHEA:13269]
  cholesteryl 3-beta-D-glucoside + H2O = cholesterol + D-glucose [RHEA:11956]
  beta-D-glucosyl-N-(9Z-octadecenoyl)-sphing-4E-enine + cholesterol = N-(9Z-octadecenoyl)-sphing-4-enine + cholesteryl 3-beta-D-glucoside [RHEA:58324]
  1-(beta-D-galactosyl)-N-dodecanoylsphing-4-enine + cholesterol = cholesteryl 3-beta-D-galactoside + N-dodecanoylsphing-4-enine [RHEA:70255]
  a beta-D-xylosyl-(1<->1')-N-acylsphing-4-enine + cholesterol = cholesteryl 3-beta-D-xyloside + an N-acylsphing-4-enine [RHEA:70239]
  beta-D-glucosyl-(1<->1)-N-octadecanoylsphing-4-enine + cholesterol = cholesteryl 3-beta-D-glucoside + N-octadecanoylsphing-4-enine [RHEA:70311]
  beta-D-glucosyl-N-dodecanoylsphing-4-enine + cholesterol = N-dodecanoylsphing-4-enine + cholesteryl 3-beta-D-glucoside [RHEA:70307]
  beta-D-glucosyl-N-octanoylsphing-4E-enine + cholesterol = N-octanoylsphing-4-enine + cholesteryl 3-beta-D-glucoside [RHEA:70303]
  beta-D-glucosyl-(1<->1')-N-(15Z-tetracosenoyl)-sphing-4-enine + cholesterol = N-(15Z-tetracosenoyl)-sphing-4-enine + cholesteryl 3-beta-D-glucoside [RHEA:70315]
  beta-D-xylosyl-(1<->1')-N-(9Z-octadecenoyl)-sphing-4-enine + cholesterol = cholesteryl 3-beta-D-xyloside + N-(9Z-octadecenoyl)-sphing-4-enine [RHEA:70251]
Member: adrenodoxin-NADP(+) reductase (EC 1.18.1.6). Genes: FDXR (A0A670JB24)
  2 reduced [adrenodoxin] + NADP(+) + H(+) = 2 oxidized [adrenodoxin] + NADPH [RHEA:42312]
Member: galactosylceramidase (EC 3.2.1.46); glucosylceramidase (EC 3.2.1.45). Genes: LOC114587099 (A0A670JSP0)
  beta-D-glucosyl-N-(9Z-octadecenoyl)-sphing-4E-enine + cholesterol = N-(9Z-octadecenoyl)-sphing-4-enine + cholesteryl 3-beta-D-glucoside [RHEA:58324]
  cholesteryl 3-beta-D-glucoside + H2O = cholesterol + D-glucose [RHEA:11956]
  a beta-D-glucosyl-(1<->1')-N-acylsphing-4-enine + cholesterol = cholesteryl 3-beta-D-glucoside + an N-acylsphing-4-enine [RHEA:58264]
  a beta-D-galactosyl-(1<->1')-N-acylsphing-4-enine + H2O = D-galactose + an N-acylsphing-4-enine [RHEA:14297]
  a beta-D-glucosyl-(1<->1')-N-acylsphing-4-enine + H2O = an N-acylsphing-4-enine + D-glucose [RHEA:13269]
  1-(beta-D-galactosyl)-N-dodecanoylsphing-4-enine + cholesterol = cholesteryl 3-beta-D-galactoside + N-dodecanoylsphing-4-enine [RHEA:70255]
  a beta-D-galactosyl-(1<->1')-N-acylsphing-4-enine + cholesterol = cholesteryl 3-beta-D-galactoside + an N-acylsphing-4-enine [RHEA:70235]
  beta-D-xylosyl-(1<->1')-N-(9Z-octadecenoyl)-sphing-4-enine + cholesterol = cholesteryl 3-beta-D-xyloside + N-(9Z-octadecenoyl)-sphing-4-enine [RHEA:70251]
  beta-D-glucosyl-(1<->1)-N-octadecanoylsphing-4-enine + cholesterol = cholesteryl 3-beta-D-glucoside + N-octadecanoylsphing-4-enine [RHEA:70311]
  beta-D-glucosyl-N-dodecanoylsphing-4-enine + cholesterol = N-dodecanoylsphing-4-enine + cholesteryl 3-beta-D-glucoside [RHEA:70307]
  a beta-D-xylosyl-(1<->1')-N-acylsphing-4-enine + cholesterol = cholesteryl 3-beta-D-xyloside + an N-acylsphing-4-enine [RHEA:70239]
  beta-D-glucosyl-N-octanoylsphing-4E-enine + cholesterol = N-octanoylsphing-4-enine + cholesteryl 3-beta-D-glucoside [RHEA:70303]
  beta-D-glucosyl-(1<->1')-N-(15Z-tetracosenoyl)-sphing-4-enine + cholesterol = N-(15Z-tetracosenoyl)-sphing-4-enine + cholesteryl 3-beta-D-glucoside [RHEA:70315]
Member: galactosylceramidase (EC 3.2.1.46); glucosylceramidase (EC 3.2.1.45). Genes: LOC114586991 (A0A670JPU3)
  beta-D-glucosyl-N-(9Z-octadecenoyl)-sphing-4E-enine + cholesterol = N-(9Z-octadecenoyl)-sphing-4-enine + cholesteryl 3-beta-D-glucoside [RHEA:58324]
  1-(beta-D-galactosyl)-N-dodecanoylsphing-4-enine + cholesterol = cholesteryl 3-beta-D-galactoside + N-dodecanoylsphing-4-enine [RHEA:70255]
  a beta-D-galactosyl-(1<->1')-N-acylsphing-4-enine + H2O = D-galactose + an N-acylsphing-4-enine [RHEA:14297]
  a beta-D-glucosyl-(1<->1')-N-acylsphing-4-enine + cholesterol = cholesteryl 3-beta-D-glucoside + an N-acylsphing-4-enine [RHEA:58264]
  a beta-D-galactosyl-(1<->1')-N-acylsphing-4-enine + cholesterol = cholesteryl 3-beta-D-galactoside + an N-acylsphing-4-enine [RHEA:70235]
  a beta-D-glucosyl-(1<->1')-N-acylsphing-4-enine + H2O = an N-acylsphing-4-enine + D-glucose [RHEA:13269]
  cholesteryl 3-beta-D-glucoside + H2O = cholesterol + D-glucose [RHEA:11956]
  beta-D-glucosyl-(1<->1)-N-octadecanoylsphing-4-enine + cholesterol = cholesteryl 3-beta-D-glucoside + N-octadecanoylsphing-4-enine [RHEA:70311]
  beta-D-xylosyl-(1<->1')-N-(9Z-octadecenoyl)-sphing-4-enine + cholesterol = cholesteryl 3-beta-D-xyloside + N-(9Z-octadecenoyl)-sphing-4-enine [RHEA:70251]
  a beta-D-xylosyl-(1<->1')-N-acylsphing-4-enine + cholesterol = cholesteryl 3-beta-D-xyloside + an N-acylsphing-4-enine [RHEA:70239]
  beta-D-glucosyl-N-dodecanoylsphing-4-enine + cholesterol = N-dodecanoylsphing-4-enine + cholesteryl 3-beta-D-glucoside [RHEA:70307]
  beta-D-glucosyl-N-octanoylsphing-4E-enine + cholesterol = N-octanoylsphing-4-enine + cholesteryl 3-beta-D-glucoside [RHEA:70303]
  beta-D-glucosyl-(1<->1')-N-(15Z-tetracosenoyl)-sphing-4-enine + cholesterol = N-(15Z-tetracosenoyl)-sphing-4-enine + cholesteryl 3-beta-D-glucoside [RHEA:70315]
Member: glucosylceramidase (EC 3.2.1.45); galactosylceramidase (EC 3.2.1.46). Genes: ENSPMRG00000016816.1 (A0A670JNJ4)
  1-(beta-D-galactosyl)-N-dodecanoylsphing-4-enine + cholesterol = cholesteryl 3-beta-D-galactoside + N-dodecanoylsphing-4-enine [RHEA:70255]
  a beta-D-galactosyl-(1<->1')-N-acylsphing-4-enine + cholesterol = cholesteryl 3-beta-D-galactoside + an N-acylsphing-4-enine [RHEA:70235]
  a beta-D-glucosyl-(1<->1')-N-acylsphing-4-enine + H2O = an N-acylsphing-4-enine + D-glucose [RHEA:13269]
  beta-D-glucosyl-N-(9Z-octadecenoyl)-sphing-4E-enine + cholesterol = N-(9Z-octadecenoyl)-sphing-4-enine + cholesteryl 3-beta-D-glucoside [RHEA:58324]
  a beta-D-glucosyl-(1<->1')-N-acylsphing-4-enine + cholesterol = cholesteryl 3-beta-D-glucoside + an N-acylsphing-4-enine [RHEA:58264]
  a beta-D-galactosyl-(1<->1')-N-acylsphing-4-enine + H2O = D-galactose + an N-acylsphing-4-enine [RHEA:14297]
  cholesteryl 3-beta-D-glucoside + H2O = cholesterol + D-glucose [RHEA:11956]
  beta-D-xylosyl-(1<->1')-N-(9Z-octadecenoyl)-sphing-4-enine + cholesterol = cholesteryl 3-beta-D-xyloside + N-(9Z-octadecenoyl)-sphing-4-enine [RHEA:70251]
  beta-D-glucosyl-N-octanoylsphing-4E-enine + cholesterol = N-octanoylsphing-4-enine + cholesteryl 3-beta-D-glucoside [RHEA:70303]
  beta-D-glucosyl-(1<->1')-N-(15Z-tetracosenoyl)-sphing-4-enine + cholesterol = N-(15Z-tetracosenoyl)-sphing-4-enine + cholesteryl 3-beta-D-glucoside [RHEA:70315]
  beta-D-glucosyl-(1<->1)-N-octadecanoylsphing-4-enine + cholesterol = cholesteryl 3-beta-D-glucoside + N-octadecanoylsphing-4-enine [RHEA:70311]
  a beta-D-xylosyl-(1<->1')-N-acylsphing-4-enine + cholesterol = cholesteryl 3-beta-D-xyloside + an N-acylsphing-4-enine [RHEA:70239]
  beta-D-glucosyl-N-dodecanoylsphing-4-enine + cholesterol = N-dodecanoylsphing-4-enine + cholesteryl 3-beta-D-glucoside [RHEA:70307]
Other members. Genes: STAR (A0A670JF41)
